Organism: Treponema phagedenis. Proteins placed by automatic annotation (unreviewed entries).

Other members. Genes: acpP (TPHV1_220016, A0A0B7GWF3)

Pathway: fatty acid biosynthesis (lipid metabolism) in Treponema phagedenis.
